Organism: Glycine max
Source: MapMan bin assignment (PLAZA 5.0)

Genes assigned to this bin (2):
- LOC100781480 (protein TIC 56, chloroplastic)
- LOC100801248 (protein TIC 56, chloroplastic)

MapMan bin: Protein translocation > chloroplast > inner envelope TIC translocation system > TIC-20 complex > component Tic56
Identifier: 23.1.3.1.4
Parent bin: Protein translocation > chloroplast > inner envelope TIC translocation system > TIC-20 complex
